Organism: Mus musculus
Source: Rat Genome Database disease ontology annotations
Evidence codes: ISO sequence orthology

Genes annotated directly (5):
- Gls (glutaminase): ISO from ClinVar PMID:25741868
- Nubpl (nucleotide binding protein-like): ISO from ClinVar PMID:20818383
- Rtn4ip1 (reticulon 4 interacting protein 1): ISO from ClinVar PMID:28492532
- Slc25a42 (solute carrier family 25, member 42): ISO from ClinVar PMID:25741868
- Tra2b (transformer 2 beta): ISO from ClinVar PMID:25741868

Disease: Hyper-Beta-Alaninemia
Identifier: DOID:9000631
Synonyms: Hyperalaninemia
Parent terms: is a visual epilepsy; is a recurrent hypersomnia
